L-leucine biosynthesis in Ornithinimicrobium avium

Class: Amino-acid biosynthesis. Proteins placed by automatic annotation (unreviewed entries).

Sub-pathway: L-leucine from 3-methyl-2-oxobutanoate
Step 1 of 4: 2-isopropylmalate synthase (EC 2.3.3.13). Genes: leuA (DV701_15575, A0A345NQN6)
  3-methyl-2-oxobutanoate + acetyl-CoA + H2O = (2S)-2-isopropylmalate + CoA + H(+) [RHEA:21524]
Step 2 of 4: 3-isopropylmalate dehydratase (EC 4.2.1.33). Genes: leuD (DV701_15605, A0A345NQP1), leuC (DV701_15610, A0A345NQP2)
  (2R,3S)-3-isopropylmalate = (2S)-2-isopropylmalate [RHEA:32287]
Step 4 of 4: branched-chain-amino-acid transaminase (EC 2.6.1.42). Genes: DV701_07950 (A0A345NM13)
  L-leucine + 2-oxoglutarate = 4-methyl-2-oxopentanoate + L-glutamate [RHEA:18321]
  L-isoleucine + 2-oxoglutarate = (S)-3-methyl-2-oxopentanoate + L-glutamate [RHEA:24801]
  L-valine + 2-oxoglutarate = 3-methyl-2-oxobutanoate + L-glutamate [RHEA:24813]
